Organism: Paenibacillus amylolyticus. Proteins placed by automatic annotation (unreviewed entries).

Sub-pathway: FMN from riboflavin (ATP route)
Step 1 of 1: riboflavin kinase (EC 2.7.1.26); FAD synthase (EC 2.7.7.2). Genes: EC604_12550 (A0A5M9WT85)
  riboflavin + ATP = FMN + ADP + H(+) [RHEA:14357]
  FMN + ATP + H(+) = FAD + diphosphate [RHEA:17237]

Pathway: FMN biosynthesis (cofactor biosynthesis) in Paenibacillus amylolyticus.
